Glul
Organism: Rattus norvegicus (translated from human by orthology)
Evidence: text mining, prediction, high-throughput screens or automatic expansion of pathway diagrams; not curated as such by hand
Identifier: P09606
Protein name: Glutamine synthetase

Text-mined or predicted regulation:
A0A8I5ZY95 induces transcription of Glul [ExTRI; PMID 23451763]
Hnf4a induces transcription of Glul [ExTRI, PAZAR, DoRothEA confidence D; PMID 17006929]
Transcription factors without a cited paper, each regulates transcription of Glul: A0A8I5ZMQ8, E2f4, Ets1, Fos, Foxa1, Mitf, Spi1, Tfap2c, Zfp263 [PAZAR, DoRothEA confidence D]; Atf2, Mynn, Smad5, Zfx [ReMap, DoRothEA confidence D]